Organism: Micromonospora acroterricola. Proteins placed by automatic annotation (unreviewed entries).

Sub-pathway: sn-glycerol 3-phosphate from glycerol
Step 1 of 1: glycerol kinase (EC 2.7.1.30). Genes: glpK (DKT68_04295, A0A317DAP6)
  glycerol + ATP = sn-glycerol 3-phosphate + ADP + H(+) [RHEA:21644]

Pathway: glycerol degradation via glycerol kinase pathway (polyol metabolism) in Micromonospora acroterricola.
